A KEGG organism pathway
Organism: Corynebacterium cystitidis (Prokaryotes > Bacteria > Actinomycetota > Corynebacterium)
Derived from the reference map by orthology, which does not show that the pathway is active here.

Reactions:
  Chorismate <=> Isochorismate (R01717, EC 5.4.4.2). Catalysed by isochorismate synthase: dhbC (SAMEA4530656_1291).
  2,3-Dihydroxybenzoate => Enterochelin. 6 ATP + 3 2,3-Dihydroxybenzoate + 3 L-Serine <=> Enterochelin + 6 AMP + 6 Diphosphate (R07644, EC 6.3.2.14). Catalysed by enterobactin synthetase component D / holo-[acyl-carrier protein] synthase: entD (SAMEA4530656_0872); 2,3-dihydroxybenzoate---[aryl-carrier protein] ligase: entE2 (SAMEA4530656_2121); L-serine---[L-seryl-carrier protein] ligase: nrpS4 (SAMEA4530656_2119).

Name of this pathway: Biosynthesis of siderophore group nonribosomal peptides - Corynebacterium cystitidis
KEGG pathway ccys01053
Class: Metabolism > Metabolism of terpenoids and polyketides
